Pathway: Arginine biosynthesis - Chryseobacterium indologenes
KEGG pathway cio00220
Organism: Chryseobacterium indologenes (Prokaryotes > Bacteria > Bacteroidota > Chryseobacterium)
The steps and any description are KEGG's general ones. This genome's genes are matched to them by orthology.
Class: Metabolism > Amino acid metabolism

[Arginine biosynthesis, glutamate => acetylcitrulline => arginine (module M00845, partly present)]
(1) L-Glutamate => N-Acetyl-L-glutamate. Reaction R00259. No gene is listed for this step.
(2) N-Acetyl-L-glutamate => N-Acetyl-L-glutamate 5-phosphate. ATP + N-Acetyl-L-glutamate <=> ADP + N-Acetyl-L-glutamate 5-phosphate (R02649, EC 2.7.2.8). Catalysed by acetylglutamate kinase: argB (CEQ15_03335).
(3) N-Acetyl-L-glutamate 5-phosphate => N-Acetyl-L-glutamate 5-semialdehyde. N-Acetyl-L-glutamate 5-semialdehyde + Orthophosphate + NADP+ <=> N-Acetyl-L-glutamate 5-phosphate + NADPH + H+ (R03443, EC 1.2.1.38). Catalysed by N-acetyl-gamma-glutamyl-phosphate reductase: CEQ15_03320.
(4) N-Acetyl-L-glutamate 5-semialdehyde => N-Acetylornithine. N-Acetylornithine + 2-Oxoglutarate <=> N-Acetyl-L-glutamate 5-semialdehyde + L-Glutamate (R02283, EC 2.6.1.11). Catalysed by acetylornithine/N-succinyldiaminopimelate aminotransferase: CEQ15_03325, CEQ15_13930.
(5) N-Acetylornithine + Carbamoyl phosphate => N-Acetyl-L-citrulline. Reaction R07245. No gene is listed for this step.
(6) N-Acetyl-L-citrulline => L-Citrulline. N-Acetyl-L-citrulline + H2O <=> Acetate + L-Citrulline (R09107, EC 3.5.1.16). Catalysed by acetylornithine deacetylase: CEQ15_03340.
(7) L-Citrulline + L-Aspartate => N-(L-Arginino)succinate. ATP + L-Citrulline + L-Aspartate <=> AMP + Diphosphate + N-(L-Arginino)succinate (R01954, EC 6.3.4.5). Catalysed by argininosuccinate synthase: CEQ15_03315.
(8) N-(L-Arginino)succinate => L-Arginine + Fumarate. N-(L-Arginino)succinate <=> Fumarate + L-Arginine (R01086, EC 4.3.2.1). Catalysed by argininosuccinate lyase: argH (CEQ15_03345).

[Ornithine-ammonia cycle (module M00978, partly present)]
(1) Ammonia => L-Glutamine. ATP + L-Glutamate + Ammonia <=> ADP + Orthophosphate + L-Glutamine (R00253, EC 6.3.1.2). Catalysed by glutamine synthetase: CEQ15_19070.
(2) L-Glutamine => Carbamoyl phosphate. 2 ATP + L-Glutamine + HCO3- + H2O <=> 2 ADP + Orthophosphate + L-Glutamate + Carbamoyl phosphate (R00575, EC 6.3.5.5). Catalysed by carbamoyl-phosphate synthase large subunit: CEQ15_03370; carbamoyl-phosphate synthase small subunit: CEQ15_03360.
(3) Carbamoyl phosphate => L-Citrulline. Reaction R01398. No gene is listed for this step.
(4) L-Citrulline => N-(L-Arginino)succinate. Reaction R01954 (CEQ15_03315), as in step 7 of module M00845.
(5) N-(L-Arginino)succinate => L-Arginine. Reaction R01086 (argH), as in step 8 of module M00845.
(6) L-Arginine => CO2 + Ammonia. Reaction R13308. No gene is listed for this step.

[Further reactions]
  N-Acetylornithine => L-Ornithine. N-Acetylornithine + H2O <=> Acetate + L-Ornithine (R00669, EC 3.5.1.16). Catalysed by acetylornithine deacetylase: CEQ15_03340.
  L-Arginine => L-Ornithine + Urea. L-Arginine + H2O <=> L-Ornithine + Urea (R00551, EC 3.5.3.1). Catalysed by arginase: CEQ15_07960.
  L-Glutamate <=> Ammonia. L-Glutamate + NADP+ + H2O <=> 2-Oxoglutarate + Ammonia + NADPH + H+ (R00248, EC 1.4.1.4). Catalysed by glutamate dehydrogenase (NADP+): CEQ15_18835.
  L-Glutamine => Ammonia. L-Glutamine + H2O <=> L-Glutamate + Ammonia (R00256, EC 3.5.1.2, 6.3.5.5). Catalysed by glutaminase: glsA (CEQ15_11780); carbamoyl-phosphate synthase large subunit: CEQ15_03370; carbamoyl-phosphate synthase small subunit: CEQ15_03360.
  Urea => Ammonia + HCO3-. Urea + 2 H2O <=> HCO3- + 2 Ammonia (R13420, EC 3.5.1.5). Catalysed by urease subunit alpha: ureC (CEQ15_11895); urease subunit beta: ureB (CEQ15_11900); urease subunit gamma: ureA (CEQ15_11905).
  2-Oxoglutarate => L-Glutamate. L-Aspartate + 2-Oxoglutarate <=> Oxaloacetate + L-Glutamate (R00355, EC 2.6.1.1). Catalysed by aspartate aminotransferase: CEQ15_04885, CEQ15_07385, CEQ15_14435.
